Protein glycosylation in Lentzea albidocapillata

Class: Protein modification. Proteins placed by automatic annotation (unreviewed entries).

Other members. Genes: SAMN05660733_07348 (A0A1W2FQ05)
